# Lipoic acid metabolism - Calothrix sp. NIES-2098
KEGG pathway caln00785
Organism: Calothrix sp. NIES-2098 (Prokaryotes > Bacteria > Cyanobacteriota > Calothrix)
The steps and any description are KEGG's general ones. This genome's genes are matched to them by orthology.
Class: Metabolism > Metabolism of cofactors and vitamins

Pyruvate oxidation, pyruvate => acetyl-CoA (module M00307, complete in this genome)
Step 1: Pyruvate + Thiamin diphosphate => 2-(alpha-Hydroxyethyl)thiamine diphosphate. Pyruvate + Thiamin diphosphate <=> 2-(alpha-Hydroxyethyl)thiamine diphosphate + CO2 (R00014, EC 1.2.4.1). Catalysed by pyruvate dehydrogenase E1 component subunit alpha: NIES2098_36240; pyruvate dehydrogenase E1 component subunit beta: NIES2098_47520.
Step 2: 2-(alpha-Hydroxyethyl)thiamine diphosphate + Enzyme N6-(lipoyl)lysine <=> [Dihydrolipoyllysine-residue acetyltransferase] S-acetyldihydrolipoyllysine + Thiamin diphosphate (R03270, EC 1.2.4.1). Catalysed by pyruvate dehydrogenase E1 component subunit alpha: NIES2098_36240; pyruvate dehydrogenase E1 component subunit beta: NIES2098_47520.
Step 3: [Dihydrolipoyllysine-residue acetyltransferase] S-acetyldihydrolipoyllysine => Acetyl-CoA + Enzyme N6-(dihydrolipoyl)lysine. Acetyl-CoA + Enzyme N6-(dihydrolipoyl)lysine <=> CoA + [Dihydrolipoyllysine-residue acetyltransferase] S-acetyldihydrolipoyllysine (R02569, EC 2.3.1.12). Catalysed by pyruvate dehydrogenase E2 component (dihydrolipoyllysine-residue acetyltransferase): NIES2098_52130.
  Alternative to steps 1-3: Pyruvate => Acetyl-CoA. Pyruvate + CoA + NAD+ <=> Acetyl-CoA + CO2 + NADH + H+ (R00209, EC 1.2.1.104). Catalysed by pyruvate dehydrogenase E1 component subunit alpha: NIES2098_36240; pyruvate dehydrogenase E1 component subunit beta: NIES2098_47520; dihydrolipoyl dehydrogenase: NIES2098_12160; pyruvate dehydrogenase E2 component (dihydrolipoyllysine-residue acetyltransferase): NIES2098_52130. Alternatively: 2 Reduced ferredoxin + Acetyl-CoA + CO2 + 2 H+ <=> 2 Oxidized ferredoxin + Pyruvate + CoA (R01196, EC 1.2.7.1). Catalysed by pyruvate-ferredoxin/flavodoxin oxidoreductase: nifJ (NIES2098_53350), NIES2098_67510. Alternatively: Pyruvate + CoA + Oxidized flavodoxin <=> Acetyl-CoA + CO2 + Reduced flavodoxin (R10866, EC 1.2.8.1). Catalysed by pyruvate-ferredoxin/flavodoxin oxidoreductase: nifJ, NIES2098_67510.
Step 4: Enzyme N6-(dihydrolipoyl)lysine <=> Enzyme N6-(lipoyl)lysine. Enzyme N6-(dihydrolipoyl)lysine + NAD+ <=> Enzyme N6-(lipoyl)lysine + NADH + H+ (R07618, EC 1.8.1.4). Catalysed by dihydrolipoyl dehydrogenase: NIES2098_12160.

Lipoic acid biosynthesis, plants and bacteria, octanoyl-ACP => dihydrolipoyl-E2/H (module M00881, complete in this genome)
Step 1: Octanoyl-[acp] => [Lipoyl-carrier protein E2]-N6-octanoyl-L-lysine. Octanoyl-[acp] + Lipoyl-carrier protein E2 <=> [Lipoyl-carrier protein E2]-N6-octanoyl-L-lysine + Acyl-carrier protein (R12427, EC 2.3.1.181). Catalysed by lipoyl(octanoyl) transferase: NIES2098_44700.
Step 2: [Lipoyl-carrier protein E2]-N6-octanoyl-L-lysine => Enzyme N6-(dihydrolipoyl)lysine. [Lipoyl-carrier protein E2]-N6-octanoyl-L-lysine + [Fe-S] cluster scaffold protein carrying a [4Fe-4S]2+ cluster + 2 S-Adenosyl-L-methionine + 2 Reduced [2Fe-2S] ferredoxin + 8 H+ <=> Enzyme N6-(dihydrolipoyl)lysine + [Fe-S] cluster scaffold protein + 2 Hydrogen sulfide + 4 Fe2+ + 2 L-Methionine + 2 5'-Deoxyadenosine + 2 Oxidized [2Fe-2S] ferredoxin (R12423, EC 2.8.1.8). Catalysed by lipoyl synthase: NIES2098_34960, NIES2098_51860.
Step 3: From the substrate of step 1: Octanoyl-[acp] => [Glycine cleavage system H]-N6-octanoyl-L-lysine. Octanoyl-[acp] + Glycine cleavage system H <=> [Glycine cleavage system H]-N6-octanoyl-L-lysine + Acyl-carrier protein (R12428, EC 2.3.1.181). Catalysed by lipoyl(octanoyl) transferase: NIES2098_44700.
Step 4: [Glycine cleavage system H]-N6-octanoyl-L-lysine => Dihydrolipoylprotein. [Glycine cleavage system H]-N6-octanoyl-L-lysine + [Fe-S] cluster scaffold protein carrying a [4Fe-4S]2+ cluster + 2 S-Adenosyl-L-methionine + 2 Reduced [2Fe-2S] ferredoxin + 8 H+ <=> Dihydrolipoylprotein + [Fe-S] cluster scaffold protein + 2 Hydrogen sulfide + 4 Fe2+ + 2 L-Methionine + 2 5'-Deoxyadenosine + 2 Oxidized [2Fe-2S] ferredoxin (R12424, EC 2.8.1.8). Catalysed by lipoyl synthase: NIES2098_34960, NIES2098_51860.

Glycine cleavage system (module M00621, complete in this genome)
Step 1: Glycine + Lipoylprotein <=> [Protein]-S8-aminomethyldihydrolipoyllysine + CO2 (R03425, EC 1.4.4.2). Catalysed by glycine cleavage system P protein (glycine dehydrogenase): NIES2098_50650.
Step 2: [Protein]-S8-aminomethyldihydrolipoyllysine + Tetrahydrofolate <=> Dihydrolipoylprotein + 5,10-Methylenetetrahydrofolate + Ammonia (R04125, EC 2.1.2.10). Catalysed by glycine cleavage system T protein (aminomethyltransferase): NIES2098_50630.
Step 3: Dihydrolipoylprotein <=> Lipoylprotein. Dihydrolipoylprotein + NAD+ <=> Lipoylprotein + NADH + H+ (R03815, EC 1.8.1.4). Catalysed by dihydrolipoyl dehydrogenase: NIES2098_12160.
Step 4: From the substrate of step 2: Glycine + Tetrahydrofolate => Ammonia + 5,10-Methylenetetrahydrofolate. Glycine + Tetrahydrofolate + NAD+ <=> 5,10-Methylenetetrahydrofolate + Ammonia + CO2 + NADH + H+ (R01221, EC 1.4.1.27). Catalysed by glycine cleavage system P protein (glycine dehydrogenase): NIES2098_50650; dihydrolipoyl dehydrogenase: NIES2098_12160; glycine cleavage system T protein (aminomethyltransferase): NIES2098_50630; glycine cleavage system H protein: NIES2098_50640.

Further reactions
  (R)-Lipoate => Lipoyl-AMP. ATP + (R)-Lipoate <=> Diphosphate + Lipoyl-AMP (R07770, EC 6.3.1.20). Catalysed by lipoate---protein ligase: NIES2098_05670.
  Octanoic acid => [Lipoyl-carrier protein E2]-N6-octanoyl-L-lysine. ATP + Octanoic acid + Lipoyl-carrier protein E2 <=> [Lipoyl-carrier protein E2]-N6-octanoyl-L-lysine + AMP + Diphosphate (R12429, EC 6.3.1.20). Catalysed by lipoate---protein ligase: NIES2098_05670.
  (R)-Lipoate => Lipoylprotein. ATP + (R)-Lipoate + Glycine cleavage system H <=> Lipoylprotein + AMP + Diphosphate (R12433, EC 6.3.1.20). Catalysed by lipoate---protein ligase: NIES2098_05670.
  Dihydrolipoate => Dihydrolipoyl-AMP. ATP + Dihydrolipoate <=> Dihydrolipoyl-AMP + Diphosphate (R12434). Catalysed by lipoate---protein ligase: NIES2098_05670.
  (R)-Lipoate => Enzyme N6-(lipoyl)lysine. ATP + (R)-Lipoate + Lipoyl-carrier protein E2 <=> Enzyme N6-(lipoyl)lysine + AMP + Diphosphate (R12449, EC 6.3.1.20). Catalysed by lipoate---protein ligase: NIES2098_05670.

Modules complete in this genome
  Glycine cleavage system (M00621)
  Pyruvate oxidation, pyruvate => acetyl-CoA (M00307)
  Lipoic acid biosynthesis, plants and bacteria, octanoyl-ACP => dihydrolipoyl-E2/H (M00881)
